A KEGG organism pathway
Organism: Mycolicibacterium smegmatis MC2 155 (Prokaryotes > Bacteria > Actinomycetota > Mycolicibacterium)
Projected from a reference pathway through KEGG orthologs, so not all of it need apply to this organism.

[Interactions and regulation (reference wiring, genes placed by orthology)]
- MSMEI_0354 [nagZ] indirectly inhibits MSMEI_3545 [blaI].
- MSMEI_3545 [blaI] represses expression of MSMEI_2595 [penP]/MSMEI_6035 [penP].
- MSMEI_3884 [ampC] inhibits beta-Lactam antibiotics.
- beta-Lactam antibiotics inhibits MSMEI_4133 [ftsI].
- beta-Lactam antibiotics activates MSMEI_3546 [blaR1].
- MSMEI_3546 [blaR1] inhibits MSMEI_3545 [blaI].
- MSMEI_2595 [penP]/MSMEI_6035 [penP] inhibits beta-Lactam antibiotics.

[Genes]
- MSMEI_0354: hypothetical protein [K01207; EC 3.2.1.52]
- MSMEI_3884: ES-beta-lactamase [K01467; EC 3.5.2.6]
- MSMEI_3546: Peptidase M48 Ste24p [K02172]
- MSMEI_3545: Transcriptional repressor, CopY family [K02171]
- MSMEI_2595: Beta-lactamase [K17836; EC 3.5.2.6]
- MSMEI_6035: Putative beta-lactamase [K17836; EC 3.5.2.6]
- MSMEI_4133: Penicillin-binding membrane protein PbpB [K03587; EC 3.4.16.4]

The pathway described above: beta-Lactam resistance - Mycolicibacterium smegmatis MC2 155
KEGG pathway msg01501
Class: Human Diseases > Drug resistance: antimicrobial

The beta-lactam antibiotics are the most widely used group of antibiotics, which exert their effect by interfering with the structural crosslinking of peptidoglycans in bacterial cell walls. Over the past decades, a rapid increase in the number of beta-lactam-resistant clinical isolates is observed. Bacterial resistance to beta-lactam antibiotics can be achieved by any of the following strategies: producing inactivating enzymes called beta-lactamases, altering the beta-lactam targets of penicillin-binding proteins (PBPs), reducing transport of beta-lactams into the periplasmic space via changes in porins, and using the mechanisms for exclusion of beta-lactams by way of efflux pumps. Resistance may result from intrinsic properties of organisms, through gene mutations, and through plasmid- and transposon-specified genes.

[Modules complete in this genome]
- beta-Lactam resistance, Bla system (M00627)
